L-histidine biosynthesis in Longimycelium tulufanense

Class: Amino-acid biosynthesis. Proteins placed by automatic annotation (unreviewed entries).

Sub-pathway: L-histidine from 5-phospho-alpha-D-ribose 1-diphosphate
Step 1 of 9: ATP phosphoribosyltransferase (EC 2.4.2.17). Genes: hisG (GCM10012275_36620, A0A8J3C9Y1)
  1-(5-phospho-beta-D-ribosyl)-ATP + diphosphate = 5-phospho-alpha-D-ribose 1-diphosphate + ATP [RHEA:18473]
Step 2 of 9: phosphoribosyl-ATP diphosphatase (EC 3.6.1.31). Genes: hisE (GCM10012275_36630, A0A8J3CGI5)
  1-(5-phospho-beta-D-ribosyl)-ATP + H2O = 1-(5-phospho-beta-D-ribosyl)-5'-AMP + diphosphate + H(+) [RHEA:22828]
Step 3 of 9: phosphoribosyl-AMP cyclohydrolase (EC 3.5.4.19); phosphoribosyl-ATP diphosphatase (EC 3.6.1.31). Genes: hisI (GCM10012275_05520, A0A8J3FSM3)
  1-(5-phospho-beta-D-ribosyl)-5'-AMP + H2O = 1-(5-phospho-beta-D-ribosyl)-5-[(5-phospho-beta-D-ribosylamino)methylideneamino]imidazole-4-carboxamide [RHEA:20049]
  1-(5-phospho-beta-D-ribosyl)-ATP + H2O = 1-(5-phospho-beta-D-ribosyl)-5'-AMP + diphosphate + H(+) [RHEA:22828]
Step 4 of 9: 1-(5-phosphoribosyl)-5-[(5-phosphoribosylamino)methylideneamino]imidazole-4-carboxamide isomerase (EC 5.3.1.16). Genes: hisA (GCM10012275_05560, A0A8J3C945)
  1-(5-phospho-beta-D-ribosyl)-5-[(5-phospho-beta-D-ribosylamino)methylideneamino]imidazole-4-carboxamide = 5-[(5-phospho-1-deoxy-D-ribulos-1-ylimino)methylamino]-1-(5-phospho-beta-D-ribosyl)imidazole-4-carboxamide [RHEA:15469]
Step 5 of 9: imidazole glycerol-phosphate synthase (EC 4.3.2.10). Genes: hisF (GCM10012275_05540, A0A8J3FSE8)
  5-[(5-phospho-1-deoxy-D-ribulos-1-ylimino)methylamino]-1-(5-phospho-beta-D-ribosyl)imidazole-4-carboxamide + L-glutamine = D-erythro-1-(imidazol-4-yl)glycerol 3-phosphate + 5-amino-1-(5-phospho-beta-D-ribosyl)imidazole-4-carboxamide + L-glutamate + H(+) [RHEA:24793]
Step 5 of 9: imidazole glycerol-phosphate synthase (EC 4.3.2.10); glutaminase (EC 3.5.1.2). Genes: hisH (GCM10012275_05580, A0A8J3CAI2)
  5-[(5-phospho-1-deoxy-D-ribulos-1-ylimino)methylamino]-1-(5-phospho-beta-D-ribosyl)imidazole-4-carboxamide + L-glutamine = D-erythro-1-(imidazol-4-yl)glycerol 3-phosphate + 5-amino-1-(5-phospho-beta-D-ribosyl)imidazole-4-carboxamide + L-glutamate + H(+) [RHEA:24793]
  L-glutamine + H2O = L-glutamate + NH4(+) [RHEA:15889]
Step 6 of 9: imidazoleglycerol-phosphate dehydratase (EC 4.2.1.19). Genes: hisB (GCM10012275_05650, A0A8J3CA49)
  D-erythro-1-(imidazol-4-yl)glycerol 3-phosphate = 3-(imidazol-4-yl)-2-oxopropyl phosphate + H2O [RHEA:11040]
Step 7 of 9: histidinol-phosphate transaminase (EC 2.6.1.9). Genes: hisC (GCM10012275_05660, A0A8J3FTV1)
  L-histidinol phosphate + 2-oxoglutarate = 3-(imidazol-4-yl)-2-oxopropyl phosphate + L-glutamate [RHEA:23744]
Step 8 of 9: histidinol-phosphatase (EC 3.1.3.15); inositol-phosphate phosphatase (EC 3.1.3.25). Genes: suhB (GCM10012275_40940, A0A8J3FV94)
  L-histidinol phosphate + H2O = L-histidinol + phosphate [RHEA:14465]
  a myo-inositol phosphate + H2O = myo-inositol + phosphate [RHEA:24056]
Step 9 of 9: histidinol dehydrogenase (EC 1.1.1.23). Genes: hisD (GCM10012275_05670, A0A8J3FSM6)
  L-histidinol + 2 NAD(+) + H2O = L-histidine + 2 NADH + 3 H(+) [RHEA:20641]
